Potri.010G229700 targets
Populus trichocarpa, PlantRegMap

Method: promoter motif matches that lie in conserved elements or pass the FunTFBS conservation filter

Targets with a functional binding site (FunTFBS) (11):
Potri.001G335700 Potri.001G343800 Potri.017G137100 Potri.008G193900 Potri.015G037100 Potri.013G055000 Potri.010G184700 Potri.013G066100 Potri.011G058400 Potri.009G012600 Potri.009G084700

Targets with a motif in a conserved element (110):
Potri.018G016200, Potri.002G132500, Potri.004G212400, Potri.006G016800, Potri.001G123900, Potri.008G115600, Potri.T079900, Potri.004G149500, Potri.015G046000, Potri.010G092600, Potri.001G238400, Potri.014G101900, Potri.007G054200, Potri.010G113700, Potri.005G125300, Potri.015G065000, Potri.006G052100, Potri.010G064700, Potri.008G062800, Potri.006G244500, Potri.001G101200, Potri.003G043400, Potri.015G127400, Potri.004G139800, Potri.004G127500,
Potri.001G267300, Potri.009G110300, Potri.019G040500, Potri.019G059300, Potri.017G144800, Potri.007G018900, Potri.017G114300, Potri.002G023000, Potri.001G327200, Potri.002G070400, Potri.T161400, Potri.008G110400, Potri.009G061500, Potri.001G153200, Potri.002G094500, Potri.005G079100, Potri.002G032400, Potri.015G022700, Potri.015G082300, Potri.001G390700, Potri.007G046100, Potri.019G082000, Potri.003G013800, Potri.018G056700, Potri.016G052000,
Potri.018G083400, Potri.015G124000, Potri.003G070200, Potri.001G119200, Potri.007G099600, Potri.005G238000, Potri.007G088500, Potri.019G128400, Potri.T050400, Potri.002G160900, Potri.002G252900, Potri.018G042300, Potri.011G006400, Potri.018G085900, Potri.008G128800, Potri.001G100800, Potri.002G096100, Potri.001G245400, Potri.010G022400, Potri.013G086600, Potri.007G003500, Potri.006G008200, Potri.008G171700, Potri.012G033900, Potri.013G148200,
Potri.019G092300, Potri.010G113600, Potri.008G156700, Potri.013G145900, Potri.015G147800, Potri.017G121000, Potri.008G057600, Potri.014G115700, Potri.008G200500, Potri.003G112400, Potri.003G200000, Potri.008G152200, Potri.009G039500, Potri.016G035000, Potri.015G139200, Potri.013G117900, Potri.010G060300, Potri.010G194800, Potri.004G049300, Potri.001G162900, Potri.009G020800, Potri.006G099600, Potri.013G010200, Potri.005G230800, Potri.006G066200,
Potri.009G038500, Potri.018G152500, Potri.016G144100, Potri.018G083900, Potri.016G099000, Potri.009G077300, Potri.017G021900, Potri.012G032100, Potri.006G194900, Potri.006G114400
